Solute transport > carrier-mediated transport > MFS superfamily > SP family
Oryza sativa Japonica Group, MapMan bin assignment (MapMan store resource 541)

Identifier: 24.2.2.1
Parent bin: Solute transport > carrier-mediated transport > MFS superfamily
Child terms with annotated genes: Solute transport > carrier-mediated transport > MFS superfamily > SP family > hexose transporter (SGB/GlcT) (3); Solute transport > carrier-mediated transport > MFS superfamily > SP family > hexose transporter (VGT) (2); Solute transport > carrier-mediated transport > MFS superfamily > SP family > inositol transporter (INT) (3); Solute transport > carrier-mediated transport > MFS superfamily > SP family > monosaccharide transporter (AZT) (6); Solute transport > carrier-mediated transport > MFS superfamily > SP family > monosaccharide transporter (ERD6) (6); Solute transport > carrier-mediated transport > MFS superfamily > SP family > monosaccharide transporter (STP) (27); Solute transport > carrier-mediated transport > MFS superfamily > SP family > polyol/monosaccharide transporter (PLT) (14)

Solute transport > carrier-mediated transport > MFS superfamily > SP family > hexose transporter (SGB/GlcT) (3):
LOC4325804 LOC4328999 LOC107275739

Solute transport > carrier-mediated transport > MFS superfamily > SP family > hexose transporter (VGT) (2):
LOC4349512, LOC9271734

Solute transport > carrier-mediated transport > MFS superfamily > SP family > inositol transporter (INT) (3):
- LOC4336250 (inositol transporter 1)
- LOC4336377 (inositol transporter 4)
- LOC4342413 (probable inositol transporter 2)

Solute transport > carrier-mediated transport > MFS superfamily > SP family > monosaccharide transporter (AZT) (6):
LOC4328798, LOC4349251, LOC4350505, LOC9266772, LOC9267261, LOC_Os02g58530

Solute transport > carrier-mediated transport > MFS superfamily > SP family > monosaccharide transporter (ERD6) (6):
LOC4339644 LOC4332901 LOC4339710 LOC9266436 LOC9271317 LOC4332900

Solute transport > carrier-mediated transport > MFS superfamily > SP family > monosaccharide transporter (STP) (27):
LOC107276138, LOC4326342, LOC4326343, LOC4328379, LOC4329741, LOC4329742, LOC4329743, LOC4331286, LOC4332079, LOC4333366, LOC4336011, LOC4336012, LOC4336013, LOC4336015, LOC4336017, LOC4340073, LOC4342198, LOC4342334, LOC4342689, LOC4343590, LOC4344808, LOC4346567, LOC4347061, LOC4349384, LOC4350836,
LOC_Os04g38010, LOC_Os07g03910

Solute transport > carrier-mediated transport > MFS superfamily > SP family > polyol/monosaccharide transporter (PLT) (14):
LOC107276655, LOC4324003, LOC4331945, LOC4331946, LOC4336476, LOC4337417, LOC4337418, LOC4343728, LOC4343729, LOC4348440, LOC4350983, LOC4352329, LOC4352335, LOC_Os11g41870
